Organism: Xenopus tropicalis

Ligands in cell-cell communication lists:
insl5: listed by ConnectomeDB2025; inferred from the human pair; PMID 15525639

Receptor: gpr142